Lipoprotein biosynthesis (N-acyl transfer) in Rhodovulum marinum

Class: Protein modification. Proteins placed by automatic annotation (unreviewed entries).

Member: apolipoprotein N-acyltransferase (EC 2.3.1.269). Genes: lnt (EV662_105191, A0A4R2PYU7), lnt (EV662_11259, A0A4R2PYZ1)
  N-terminal S-1,2-diacyl-sn-glyceryl-L-cysteinyl-[lipoprotein] + a glycerophospholipid = N-acyl-S-1,2-diacyl-sn-glyceryl-L-cysteinyl-[lipoprotein] + a 2-acyl-sn-glycero-3-phospholipid + H(+) [RHEA:48228]
